Ethanolamine degradation in Romboutsia lituseburensis DSM 797

Class: Amine and polyamine degradation. Proteins placed by automatic annotation (unreviewed entries).

Member: ethanolamine ammonia-lyase (EC 4.3.1.7). Genes: eutC (SAMN04515677_10184, A0A1G9I2S8), eutB (SAMN04515677_10185, A0A1G9I2W2)
  ethanolamine = acetaldehyde + NH4(+) [RHEA:15313]
